Ethylene biosynthesis and signaling

Organism: Musa acuminata
Source: Plant Reactome R-MAC-5225808

Inferred computationally, by protein orthology, from the curated rice pathway; names of forms and residue numbers follow that pathway's proteins.

Parent pathway: Hormone signaling, transport, and metabolism
Contains the pathways:
- Ethylene biosynthesis from methionine
- Ethylene mediated signaling

Genes (sub-pathways included) (24): Ma01_g06520, Ma01_g07800, Ma01_g09270, Ma02_g09900, Ma02_g10500, Ma03_g08390, Ma03_g12530, Ma03_g27050, Ma04_g01260, Ma04_g24230, Ma04_g31490, Ma04_g35640, Ma04_g37400, Ma05_g08580, Ma05_g23390, Ma05_g23440, Ma07_g02100, Ma07_g19730, Ma08_g06060, Ma08_g12900, Ma09_g19150, Ma10_g27510, Ma11_g02040, Ma11_g19320